One subsystem of Corynebacterium-Pseudopelargi (paromita98/RECONSTRUCTION-OF-GENOME-SCALE-METABOLIC-MODEL), a genome-scale metabolic model of Corynebacterium pseudopelargi: 47 reactions and 1 gene.

1. Butanoate:CoA ligase (AMP-forming), EC 6.2.1.3
   ATP + CoA + Butyrate => PPi + H+ + AMP + Butyryl-CoA  (cytosol)
   Genes: NZ_CP033898_1_2130584_2132251

2. FACOAL140(ISO), EC 6.2.1.3
   ATP + CoA + fa1 => PPi + AMP + fa1coa  (cytosol)
   Genes: NZ_CP033898_1_2130584_2132251

3. FACOAL150(anteiso), EC 6.2.1.3
   ATP + CoA + fa4 => PPi + AMP + fa4coa  (cytosol)
   Genes: NZ_CP033898_1_2130584_2132251

4. FACOAL150(ISO), EC 6.2.1.3
   ATP + CoA + fa3 => PPi + AMP + fa3coa  (cytosol)
   Genes: NZ_CP033898_1_2130584_2132251

5. FACOAL160(ISO), EC 6.2.1.3
   ATP + CoA + fa6 => PPi + AMP + fa6coa  (cytosol)
   Genes: NZ_CP033898_1_2130584_2132251

6. FACOAL170(anteiso), EC 6.2.1.3
   ATP + CoA + fa12 => PPi + AMP + fa12coa  (cytosol)
   Genes: NZ_CP033898_1_2130584_2132251

7. FACOAL170(ISO), EC 6.2.1.3
   ATP + CoA + fa11 => PPi + AMP + fa11coa  (cytosol)
   Genes: NZ_CP033898_1_2130584_2132251

8. fatty-acid-CoA ligase (decanoate transport via vectoral Co-A coupling), EC 6.2.1.3
   ATP [cytosol] + CoA [cytosol] + H+ [extracellular space] + Decanoate [extracellular space] => PPi [cytosol] + 2 H+ [cytosol] + AMP [cytosol] + Decanoyl-CoA [cytosol]
   Genes: NZ_CP033898_1_2130584_2132251

9. decanoyl-CoA hydrolase, EC 3.1.2.2
   H2O + Decanoyl-CoA => H+ + CoA + Decanoate  (cytosol)

10. fatty-acid--CoA ligase (decanoate), peroxisomal, EC 6.2.1.3
   ATP + CoA + Decanoate => PPi + H+ + AMP + Decanoyl-CoA  (cytosol)
   Genes: NZ_CP033898_1_2130584_2132251

11. fatty-acid-CoA ligase (dodecanoate transport via vectoral Co-A coupling), EC 6.2.1.3
   ATP [cytosol] + CoA [cytosol] + H+ [extracellular space] + ddca [extracellular space] => PPi [cytosol] + 2 H+ [cytosol] + AMP [cytosol] + Lauroyl-CoA [cytosol]
   Genes: NZ_CP033898_1_2130584_2132251

12. lauroyl-CoA hydrolase, EC 3.1.2.2
   H2O + Lauroyl-CoA => H+ + CoA + ddca  (cytosol)

13. acyl-coenzyme A ligase, EC 6.2.1.3
   ATP + CoA + ddca => PPi + H+ + AMP + Lauroyl-CoA  (cytosol)
   Genes: NZ_CP033898_1_2130584_2132251

14. fatty-acid-CoA ligase (tetradecanoate transport via vectoral Co-A coupling), EC 6.2.1.3
   ATP [cytosol] + CoA [cytosol] + H+ [extracellular space] + Myristic acid [extracellular space] => PPi [cytosol] + 2 H+ [cytosol] + AMP [cytosol] + Myristoyl-CoA [cytosol]
   Genes: NZ_CP033898_1_2130584_2132251

15. myristoyl-CoA hydrolase, EC 3.1.2.2
   H2O + Myristoyl-CoA => H+ + CoA + Myristic acid  (cytosol)

16. acyl-coenzyme A ligase, EC 6.2.1.3
   ATP + CoA + Myristic acid => PPi + H+ + AMP + Myristoyl-CoA  (cytosol)
   Genes: NZ_CP033898_1_2130584_2132251

17. fatty-acid-CoA ligase (tetradecenoate transport via vectoral Co-A coupling), EC 6.2.1.3
   ATP [cytosol] + CoA [cytosol] + H+ [extracellular space] + tetradecenoate [extracellular space] => PPi [cytosol] + H+ [cytosol] + AMP [cytosol] + Tetradecenoyl-CoA [cytosol]
   Genes: NZ_CP033898_1_2130584_2132251

18. fatty-acid-CoA ligase (hexadecanoate transport via vectoral Co-A coupling), EC 6.2.1.3
   ATP [cytosol] + CoA [cytosol] + H+ [extracellular space] + Palmitate [extracellular space] => PPi [cytosol] + 2 H+ [cytosol] + AMP [cytosol] + Palmitoyl-CoA [cytosol]
   Genes: NZ_CP033898_1_2130584_2132251

19. Palmitoyl-CoA hydrolase, EC 3.1.2.2
   H2O + Palmitoyl-CoA => H+ + CoA + Palmitate  (cytosol)

20. Palmitate:CoA ligase (AMP-forming), EC 6.2.1.3
   ATP + CoA + Palmitate => PPi + H+ + AMP + Palmitoyl-CoA  (cytosol)
   Genes: NZ_CP033898_1_2130584_2132251

21. fatty-acid-CoA ligase (hexadecenoate transport via vectoral Co-A coupling), EC 6.2.1.3
   ATP [cytosol] + CoA [cytosol] + H+ [extracellular space] + hexadecenoate [extracellular space] => PPi [cytosol] + H+ [cytosol] + AMP [cytosol] + Hexadecenoyl-CoA [cytosol]
   Genes: NZ_CP033898_1_2130584_2132251

22. fatty-acid-CoA ligase (octadecanoate transport via vectoral Co-A coupling), EC 6.2.1.3
   ATP [cytosol] + CoA [cytosol] + H+ [extracellular space] + ocdca [extracellular space] => PPi [cytosol] + 2 H+ [cytosol] + AMP [cytosol] + strcoa [cytosol]
   Genes: NZ_CP033898_1_2130584_2132251

23. Stearoyl-CoA hydrolase, EC 3.1.2.2
   H2O + strcoa => H+ + CoA + ocdca  (cytosol)

24. acyl-coenzyme A ligase, EC 6.2.1.3
   ATP + CoA + ocdca => PPi + H+ + AMP + strcoa  (cytosol)
   Genes: NZ_CP033898_1_2130584_2132251

25. fatty-acid-CoA ligase (octadecenoate transport via vectoral Co-A coupling), EC 6.2.1.3
   ATP [cytosol] + CoA [cytosol] + H+ [extracellular space] + octadecenoate [extracellular space] => PPi [cytosol] + H+ [cytosol] + AMP [cytosol] + Octadecenoyl-CoA [cytosol]
   Genes: NZ_CP033898_1_2130584_2132251

26. fatty-acid-CoA ligase (hexanoate transport via vectoral Co-A coupling), EC 6.2.1.3
   ATP [cytosol] + CoA [cytosol] + H+ [extracellular space] + Hexanoate [extracellular space] => PPi [cytosol] + 2 H+ [cytosol] + AMP [cytosol] + Hexanoyl-CoA [cytosol]
   Genes: NZ_CP033898_1_2130584_2132251

27. fatty-acid-CoA ligase (octanoate transport via vectoral Co-A coupling), EC 6.2.1.3
   ATP [cytosol] + CoA [cytosol] + H+ [extracellular space] + octanoate [extracellular space] => PPi [cytosol] + 2 H+ [cytosol] + AMP [cytosol] + Octanoyl-CoA [cytosol]
   Genes: NZ_CP033898_1_2130584_2132251

28. octanoyl-CoA ligase, EC 6.2.1.3
   ATP + CoA + octanoate => PPi + H+ + AMP + Octanoyl-CoA  (cytosol)
   Genes: NZ_CP033898_1_2130584_2132251

29. fatty-acid--CoA ligase (octadecynoate), EC 6.2.1.3
   ATP + CoA + octadecynoate => PPi + AMP + Octadecynoyl-CoA  (cytosol)
   Genes: NZ_CP033898_1_2130584_2132251

30. fatty-acid--CoA ligase (Iso-C16:1), EC 6.2.1.3
   ATP + CoA + Fatty acid (Iso-C16:1) <=> PPi + H+ + AMP + Iso-C16:1 CoA  (cytosol)
   Genes: NZ_CP033898_1_2130584_2132251

31. fatty-acid--CoA ligase (anteiso-C17:1), EC 6.2.1.3
   ATP + CoA + Fatty acid (Anteiso-C17:1) <=> PPi + H+ + AMP + Anteiso-C17:1 CoA  (cytosol)
   Genes: NZ_CP033898_1_2130584_2132251

32. fatty-acid--CoA ligase (Iso-C17:1), EC 6.2.1.3
   ATP + CoA + Fatty acid (Iso-C17:1) <=> PPi + H+ + AMP + Iso-C17:1 CoA  (cytosol)
   Genes: NZ_CP033898_1_2130584_2132251

33. fatty-acid--CoA ligase (Iso-C14:0), EC 6.2.1.3
   ATP + CoA + fa1 => PPi + AMP + Iso-C14:0 CoA  (cytosol)
   Genes: NZ_CP033898_1_2130584_2132251

34. fatty-acid--CoA ligase (anteiso-C15:0), EC 6.2.1.3
   ATP + CoA + fa4 => PPi + AMP + Anteiso-C15:0 CoA  (cytosol)
   Genes: NZ_CP033898_1_2130584_2132251

35. fatty-acid--CoA ligase (Iso-C15:0), EC 6.2.1.3
   ATP + CoA + fa3 => PPi + AMP + Iso-C15:0 CoA  (cytosol)
   Genes: NZ_CP033898_1_2130584_2132251

36. fatty-acid--CoA ligase (Iso-C16:0), EC 6.2.1.3
   ATP + CoA + fa6 => PPi + AMP + Iso-C16:0 CoA  (cytosol)
   Genes: NZ_CP033898_1_2130584_2132251

37. fatty-acid--CoA ligase (Iso-C17:0), EC 6.2.1.3
   ATP + CoA + fa11 => PPi + AMP + Iso-C17:0 CoA  (cytosol)
   Genes: NZ_CP033898_1_2130584_2132251

38. Icosanoyl-CoA hydrolase, EC 3.1.2.2
   H2O + Icosanoyl-CoA => 2 H+ + CoA + Arachidic acid  (cytosol)

39. Oleoyl-CoA hydrolase, EC 3.1.2.2
   H2O + Oleoyl-CoA => H+ + CoA + Oleate  (cytosol)

40. acyl coa transferase (c18:1(c9)), EC 6.2.1.3
   ATP + CoA + Oleate => PPi + H+ + AMP + cis-octadec-9-enoyl-coa  (cytosol)
   Genes: NZ_CP033898_1_2130584_2132251

41. Linoleoyl-CoA hydrolase, EC 3.1.2.2
   H2O + Linoleoyl-CoA => 2 H+ + CoA + Linoleate  (cytosol)

42. rxn11713, EC 3.1.2.2
   H2O + alpha-Linolenoyl-CoA => 2 H+ + CoA + Linolenate  (cytosol)

43. rxn11714, EC 3.1.2.2
   H2O + (5Z,8Z,11Z,14Z,17Z)-Icosapentaenoyl-CoA => 2 H+ + CoA + Eicosapentaenoic acid  (cytosol)

44. rxn11715, EC 3.1.2.2
   H2O + (4Z,7Z,10Z,13Z,16Z,19Z)-Docosahexaenoyl-CoA => 2 H+ + CoA + Docosahexaenoic acid  (cytosol)

45. rxn11716, EC 3.1.2.2
   H2O + gamma-Linolenoyl-CoA => 2 H+ + CoA + Gamolenic acid  (cytosol)

46. rxn11717, EC 3.1.2.2
   H2O + 8,11,14-Icosatrienoyl-CoA => 2 H+ + CoA + 8,11,14-Icosatrienoate  (cytosol)

47. rxn11718, EC 3.1.2.2
   H2O + Arachidonyl-CoA => 2 H+ + CoA + Arachidonate  (cytosol)

Subsystem: sporopollenin precursors biosynthesis